L-tyrosine biosynthesis in Photobacterium marinum

Class: Amino-acid biosynthesis. Proteins placed by automatic annotation (unreviewed entries).

Sub-pathway: (4-hydroxyphenyl)pyruvate from prephenate (NAD(+) route)
Step 1 of 1: prephenate dehydrogenase (EC 1.3.1.12); chorismate mutase (EC 5.4.99.5). Genes: C942_01198 (L8J961)
  prephenate + NAD(+) = 3-(4-hydroxyphenyl)pyruvate + CO2 + NADH [RHEA:13869]
  chorismate = prephenate [RHEA:13897]
